A KEGG organism pathway
Organism: Alkalicoccus halolimnae (Prokaryotes > Bacteria > Bacilli > Alkalicoccus)
Derived from the reference map by orthology, which does not show that the pathway is active here.

[Reaction sequence 1 (genes listed for only part of it)]
1) L-Aspartate => 4-Phospho-L-aspartate. ATP + L-Aspartate <=> ADP + 4-Phospho-L-aspartate (R00480, EC 2.7.2.4). Catalysed by aspartate kinase: dapG (FTX54_009205), FTX54_012530, FTX54_016150.
2) 4-Phospho-L-aspartate => L-Aspartate 4-semialdehyde. L-Aspartate 4-semialdehyde + Orthophosphate + NADP+ <=> 4-Phospho-L-aspartate + NADPH + H+ (R02291, EC 1.2.1.11). Catalysed by aspartate-semialdehyde dehydrogenase: asd (FTX54_009210).
3) L-Aspartate 4-semialdehyde <=> L-Homoserine. L-Homoserine + NAD+ <=> L-Aspartate 4-semialdehyde + NADH + H+ (R01773, EC 1.1.1.3). Catalysed by homoserine dehydrogenase: FTX54_013340, FTX54_013830, FTX54_016075. Alternatively: L-Homoserine + NADP+ <=> L-Aspartate 4-semialdehyde + NADPH + H+ (R01775, EC 1.1.1.3). Catalysed by homoserine dehydrogenase: FTX54_013340, FTX54_013830, FTX54_016075.
4) L-Homoserine <=> O-Succinyl-L-homoserine. Succinyl-CoA + L-Homoserine <=> CoA + O-Succinyl-L-homoserine (R01777, EC 2.3.1.46). Catalysed by homoserine O-succinyltransferase/O-acetyltransferase: metA (FTX54_016135).
5) O-Succinyl-L-homoserine => L-Cystathionine. O-Succinyl-L-homoserine + L-Cysteine <=> L-Cystathionine + Succinate (R03260, EC 2.5.1.48). Catalysed by cystathionine gamma-synthase: FTX54_003300, FTX54_013345.
6) From the product of step 3: L-Homoserine => O-Phospho-L-homoserine. ATP + L-Homoserine <=> ADP + O-Phospho-L-homoserine (R01771, EC 2.7.1.39). Catalysed by homoserine kinase: thrB (FTX54_016085).
7) O-Phospho-L-homoserine => L-Cystathionine. Reaction R13363. No gene is listed for this step.
8) L-Cystathionine => L-Homocysteine. L-Cystathionine + H2O <=> L-Homocysteine + Ammonia + Pyruvate (R01286, EC 4.4.1.13). Catalysed by cysteine-S-conjugate beta-lyase: metC (FTX54_003305); cysteine-S-conjugate beta-lyase: FTX54_003225.
9) L-Homocysteine => L-Methionine. 5-Methyltetrahydrofolate + L-Homocysteine <=> Tetrahydrofolate + L-Methionine (R00946, EC 2.1.1.13). Catalysed by 5-methyltetrahydrofolate--homocysteine methyltransferase: metH (FTX54_003315); methionine synthase / methylenetetrahydrofolate reductase (NADH): FTX54_003310.

[Reaction sequence 2]
1) L-Serine <=> O-Acetyl-L-serine. L-Serine + Acetyl-CoA <=> O-Acetyl-L-serine + CoA (R00586, EC 2.3.1.30). Catalysed by serine O-acetyltransferase: epsC (FTX54_000555).
2) O-Acetyl-L-serine + Hydrogen sulfide => L-Cysteine. O-Acetyl-L-serine + Hydrogen sulfide <=> L-Cysteine + Acetate (R00897, EC 2.5.1.47). Catalysed by cysteine synthase: cysK (FTX54_000370), cysK (FTX54_013125).

[Reaction sequence 3 (genes listed for only part of it)]
1) L-Methionine => S-Adenosyl-L-methionine. Orthophosphate + Diphosphate + S-Adenosyl-L-methionine <=> ATP + L-Methionine + H2O (R00177, EC 2.5.1.6). Catalysed by S-adenosylmethionine synthetase: metK (FTX54_013260).
2) S-Adenosyl-L-methionine => S-Adenosyl-L-homocysteine. Reaction R10404. No gene is listed for this step.
3) S-Adenosyl-L-homocysteine => S-Ribosyl-L-homocysteine. S-Adenosyl-L-homocysteine + H2O <=> S-Ribosyl-L-homocysteine + Adenine (R00194, EC 3.2.2.9). Catalysed by adenosylhomocysteine nucleosidase: mtnN (FTX54_006745), FTX54_012950.
4) S-Ribosyl-L-homocysteine => L-Homocysteine. S-Ribosyl-L-homocysteine <=> (S)-4,5-Dihydroxypentane-2,3-dione + L-Homocysteine (R01291, EC 4.4.1.21). Catalysed by S-ribosylhomocysteine lyase: FTX54_003150.
5) L-Homocysteine => L-Cystathionine. Reaction R10305. No gene is listed for this step.
6) L-Cystathionine <=> L-Cysteine. Reaction R01001. No gene is listed for this step.

[Further reactions]
- S-Adenosyl-L-methionine => S-Adenosylmethioninamine. S-Adenosyl-L-methionine + H+ <=> S-Adenosylmethioninamine + CO2 (R00178, EC 4.1.1.50). Catalysed by S-adenosylmethionine decarboxylase: speD (FTX54_012705).
- S-Adenosylmethioninamine => 5'-Methylthioadenosine. S-Adenosylmethioninamine + Putrescine <=> 5'-Methylthioadenosine + Spermidine (R01920, EC 2.5.1.16). Catalysed by spermidine synthase: speE (FTX54_015765).
- 5'-Methylthioadenosine => 5-Methylthio-D-ribose. 5'-Methylthioadenosine + H2O <=> Adenine + 5-Methylthio-D-ribose (R01401, EC 3.2.2.9). Catalysed by adenosylhomocysteine nucleosidase: mtnN, FTX54_012950.
- 5'-Methylthioadenosine => S-Methyl-5-thio-D-ribose 1-phosphate. 5'-Methylthioadenosine + Orthophosphate <=> Adenine + S-Methyl-5-thio-D-ribose 1-phosphate (R01402, EC 2.4.2.28). Catalysed by purine-nucleoside/S-methyl-5'-thioadenosine phosphorylase / adenosine deaminase: pgeF (FTX54_006225).
- 4-Methylthio-2-oxobutanoic acid <=> L-Methionine. L-Glutamine + 4-Methylthio-2-oxobutanoic acid <=> 2-Oxoglutaramate + L-Methionine (R12507, EC 2.6.1.117). Catalysed by L-glutamine---4-(methylsulfanyl)-2-oxobutanoate aminotransferase: FTX54_001230.
- L-Methionine => Methanethiol. L-Methionine + H2O <=> Methanethiol + Ammonia + 2-Oxobutanoate (R00654, EC 4.4.1.11). Catalysed by methionine-gamma-lyase: megL (FTX54_005340).
- Methanethiol => L-Methionine. O-Acetyl-L-homoserine + Methanethiol <=> L-Methionine + Acetate (R00651, EC 2.5.1.49). Catalysed by O-acetylhomoserine (thiol)-lyase: FTX54_013290.
- 5'-Methylthioadenosine => 5'-S-Methyl-5'-thioinosine. 5'-Methylthioadenosine + H2O <=> 5'-S-Methyl-5'-thioinosine + Ammonia (R09660, EC 3.5.4.31). Catalysed by 5-methylthioadenosine/S-adenosylhomocysteine deaminase: FTX54_001770, FTX54_003190, FTX54_008160.
- L-Homocysteine => L-Methionine. Betaine + L-Homocysteine <=> N,N-Dimethylglycine + L-Methionine (R02821, EC 2.1.1.5). Catalysed by betaine-homocysteine S-methyltransferase: FTX54_001395.
- L-Homocysteine => L-Methionine. S-Methyl-L-methionine + L-Homocysteine <=> 2 L-Methionine (R11063, EC 2.1.1.10). Catalysed by homocysteine S-methyltransferase: mmuM (FTX54_011580).
- S-Inosyl-L-homocysteine => S-Adenosyl-L-homocysteine. S-Adenosyl-L-homocysteine + H2O <=> S-Inosyl-L-homocysteine + Ammonia (R00193, EC 3.5.4.28). Catalysed by 5-methylthioadenosine/S-adenosylhomocysteine deaminase: FTX54_001770, FTX54_003190, FTX54_008160.
- L-Homoserine => O-Acetyl-L-homoserine. Acetyl-CoA + L-Homoserine <=> CoA + O-Acetyl-L-homoserine (R01776, EC 2.3.1.31). Catalysed by homoserine O-succinyltransferase/O-acetyltransferase: metA.
- O-Acetyl-L-homoserine => L-Homocysteine. O-Acetyl-L-homoserine + Hydrogen sulfide <=> L-Homocysteine + Acetate (R01287, EC 2.5.1.49). Catalysed by O-acetylhomoserine (thiol)-lyase: FTX54_013290.
- O-Acetyl-L-homoserine => L-Homocysteine. O-Acetyl-L-homoserine + Thiosulfate + Thioredoxin + H+ <=> L-Homocysteine + Sulfite + Thioredoxin disulfide + Acetate (R02026). Catalysed by cystathionine gamma-synthase: FTX54_003300, FTX54_013345; O-acetylhomoserine (thiol)-lyase: FTX54_013290.
- O-Acetyl-L-homoserine => L-Cystathionine. O-Acetyl-L-homoserine + L-Cysteine <=> L-Cystathionine + Acetate (R03217, EC 2.5.1.48). Catalysed by cystathionine gamma-synthase: FTX54_003300, FTX54_013345.
- O-Succinyl-L-homoserine => 2-Oxobutanoate. O-Succinyl-L-homoserine + H2O <=> 2-Oxobutanoate + Succinate + Ammonia (R00999, EC 2.5.1.48). Catalysed by cystathionine gamma-synthase: FTX54_003300, FTX54_013345.
- 2-Oxobutanoate <=> (S)-2-Aminobutanoate. (S)-2-Aminobutanoate + 2-Oxoglutarate <=> 2-Oxobutanoate + L-Glutamate (R10991, EC 2.6.1.42). Catalysed by branched-chain amino acid aminotransferase: ilvE (FTX54_006210), FTX54_008580.
- O-Succinyl-L-homoserine => L-Homocysteine. O-Succinyl-L-homoserine + Hydrogen sulfide <=> L-Homocysteine + Succinate (R01288, EC 2.5.1.48). Catalysed by cystathionine gamma-synthase: FTX54_003300, FTX54_013345.
- L-Cysteine <=> Pyruvate. L-Cysteine + H2O <=> Hydrogen sulfide + Pyruvate + Ammonia (R00782, EC 4.4.1.13). Catalysed by cysteine-S-conjugate beta-lyase: metC; cysteine-S-conjugate beta-lyase: FTX54_003225.
- 3-Sulfino-L-alanine => 3-Sulfinylpyruvate. 3-Sulfino-L-alanine + 2-Oxoglutarate <=> 3-Sulfinylpyruvate + L-Glutamate (R02619, EC 2.6.1.1). Catalysed by aspartate aminotransferase: FTX54_008175.
- Mercaptopyruvate => 3-Mercaptolactate. 3-Mercaptolactate + NAD+ <=> Mercaptopyruvate + NADH + H+ (R03104, EC 1.1.1.27). Catalysed by L-lactate dehydrogenase: FTX54_007240.
- Mercaptopyruvate => Pyruvate. Mercaptopyruvate + Thioredoxin <=> Hydrogen sulfide + Pyruvate + Thioredoxin disulfide (R03105, EC 2.8.1.2). Catalysed by thiosulfate/3-mercaptopyruvate sulfurtransferase: FTX54_002075.
- L-Cysteine <=> Mercaptopyruvate. L-Cysteine + 2-Oxoglutarate <=> Mercaptopyruvate + Glutamate (R00896, EC 2.6.1.1). Catalysed by aspartate aminotransferase: FTX54_008175.
- L-Cysteate <=> 3-Sulfopyruvate. L-Cysteate + 2-Oxoglutarate <=> 3-Sulfopyruvate + L-Glutamate (R02433, EC 2.6.1.1). Catalysed by aspartate aminotransferase: FTX54_008175.
- L-Cysteine <=> D-Cysteine (R00903, EC 5.1.1.10). Catalysed by amino-acid racemase: FTX54_016010.
- L-Cystine => Thiocysteine. L-Cystine + H2O <=> Pyruvate + Ammonia + Thiocysteine (R02408, EC 4.4.1.13). Catalysed by cysteine-S-conjugate beta-lyase: metC; cysteine-S-conjugate beta-lyase: FTX54_003225.
- L-Serine => Dehydroalanine. L-Serine <=> Dehydroalanine + H2O (R00590, EC 4.3.1.17). Catalysed by L-serine dehydratase: sdaAA (FTX54_009475), sdaAB (FTX54_009480).
- O-Phospho-L-serine <=> 3-Phosphonooxypyruvate. O-Phospho-L-serine + 2-Oxoglutarate <=> 3-Phosphonooxypyruvate + L-Glutamate (R04173, EC 2.6.1.52). Catalysed by phosphoserine aminotransferase: serC (FTX54_006490).
- 3-Phosphonooxypyruvate <=> 3-Phospho-D-glycerate. 3-Phospho-D-glycerate + NAD+ <=> 3-Phosphonooxypyruvate + NADH + H+ (R01513, EC 1.1.1.95). Catalysed by D-3-phosphoglycerate dehydrogenase / 2-oxoglutarate reductase: serA (FTX54_007845).
- O-Phospho-L-serine => L-Cysteine. O-Phospho-L-serine + Hydrogen sulfide <=> L-Cysteine + Orthophosphate (R07274, EC 2.5.1.47). Catalysed by cysteine synthase: cysK.
- L-Methionine S-oxide => L-Methionine. L-Methionine + Thioredoxin disulfide + H2O <=> L-Methionine S-oxide + Thioredoxin (R02025, EC 1.8.4.14). Catalysed by L-methionine (R)-S-oxide reductase: FTX54_012905.
- (2R)-3-Sulfolactate <=> 3-Sulfopyruvate. (2R)-3-Sulfolactate + NAD+ <=> 3-Sulfopyruvate + NADH + H+ (R07136, EC 1.1.1.37). Catalysed by malate dehydrogenase: mdh (FTX54_012745).

[Compounds on the reference map, across all species]
S-Adenosyl-L-methionine; S-Adenosyl-L-homocysteine; Pyruvate; L-Alanine; L-Aspartate; Glutathione; Sulfate; L-Serine; L-Methionine; Sulfite; L-Cysteine; 2-Oxobutanoate; L-Homocysteine; 5'-Methylthioadenosine; 3-Phospho-D-glycerate; L-Homoserine; Hydrogen sulfide; Methanethiol; L-Aspartate 4-semialdehyde; L-Cystine; L-Cysteate; 3-Sulfino-L-alanine; D-Cysteine; Mercaptopyruvate; O-Acetyl-L-serine; O-Phospho-L-serine; O-Acetyl-L-homoserine; O-Phospho-L-homoserine; O-Succinyl-L-homoserine; S-Adenosylmethioninamine; 4-Methylthio-2-oxobutanoic acid; 1-Aminocyclopropane-1-carboxylate; L-Homocystine; Thiocysteine; Dehydroalanine; L-Cystathionine; (S)-2-Aminobutanoate; L-Methionine S-oxide; 4-Phospho-L-aspartate; 5-Methylthio-D-ribose; N-Formylmethionine; 3-Phosphonooxypyruvate; S-Inosyl-L-homocysteine; S-Ribosyl-L-homocysteine; S-Methyl-5-thio-D-ribose 1-phosphate; S-Methyl-5-thio-D-ribulose 1-phosphate; Nicotianamine; Aminoacyl-L-methionine; S-Glutathionyl-L-cysteine; 3-Sulfinylpyruvate; 3-Sulfopyruvate; 3-Mercaptolactate; S-Sulfo-L-cysteine; Ethylene; 3-(Methylthio)propanoate; Sulfur dioxide; 1-Deoxy-D-xylulose 5-phosphate; HSO3-; (S)-3-Sulfolactate; (2R)-3-Sulfolactate; 1,2-Dihydroxy-5-(methylthio)pent-1-en-3-one; 2,3-Diketo-5-methylthiopentyl-1-phosphate; 2-Hydroxy-3-keto-5-methylthiopentenyl-1-phosphate; N-Acyl-L-homoserine lactone; 5'-S-Methyl-5'-thioinosine; gamma-L-Glutamyl-L-2-aminobutyrate; Ophthalmate; S-Methyl-1-thio-D-xylulose 5-phosphate

Name of this pathway: Cysteine and methionine metabolism - Alkalicoccus halolimnae
KEGG pathway ahal00270
Class: Metabolism > Amino acid metabolism

Cysteine and methionine are sulfur-containing amino acids. Cysteine is synthesized from serine through different pathways in different organism groups. In bacteria and plants, cysteine is converted from serine (via acetylserine) by transfer of hydrogen sulfide. In animals, methionine-derived homocysteine is used as sulfur source and its condensation product with serine (cystathionine) is converted to cysteine. Cysteine is metabolized to pyruvate in multiple routes. Methionine is an essential amino acid, which animals cannot synthesize. In bacteria and plants, methionine is synthesized from aspartate. S-Adenosylmethionine (SAM), synthesized from methionine and ATP, is a methyl group donor in many important transfer reactions including DNA methylation for regulation of gene expression. SAM may also be used to regenerate methionine in the methionine salvage pathway.

[Modules complete in this genome]
- Cysteine biosynthesis, serine => cysteine (M00021)
- Methionine biosynthesis, aspartate => homoserine => methionine (M00017)

[Related pathways]
- Glycolysis / Gluconeogenesis; Alanine, aspartate and glutamate metabolism; Glycine, serine and threonine metabolism; Valine, leucine and isoleucine biosynthesis; Taurine and hypotaurine metabolism; Glutathione metabolism; Pyruvate metabolism; Propanoate metabolism; Pantothenate and CoA biosynthesis; Terpenoid backbone biosynthesis; Sulfur metabolism
